Nucleotide excision repair - Rhodococcus gordoniae
KEGG pathway rgor03420
Organism: Rhodococcus gordoniae (Prokaryotes > Bacteria > Actinomycetota > Rhodococcus)
Genes are placed on KEGG's reference pathway by orthology. The organism may not use every step.
Class: Genetic Information Processing > Replication and repair

Nucleotide excision repair (NER) is a mechanism to recognize and repair bulky DNA damage caused by compounds, environmental carcinogens, and exposure to UV-light. In humans hereditary defects in the NER pathway are linked to at least three diseases: xeroderma pigmentosum (XP), Cockayne syndrome (CS), and trichothiodystrophy (TTD). The repair of damaged DNA involves at least 30 polypeptides within two different sub-pathways of NER known as transcription-coupled repair (TCR-NER) and global genome repair (GGR-NER). TCR refers to the expedited repair of lesions located in the actively transcribed strand of genes by RNA polymerase II (RNAP II). In GGR-NER the first step of damage recognition involves XPC-hHR23B complex together with XPE complex (in prokaryotes, uvrAB complex). The following steps of GGR-NER and TCR-NER are similar.

Genes:
- mfd (NMQ04_05040): transcription-repair coupling factor [K03723; EC 5.6.2.4]
- uvrA (NMQ04_11795): excinuclease ABC subunit UvrA [K03701]
- uvrB (NMQ04_11850): excinuclease ABC subunit UvrB [K03702]
- uvrC (NMQ04_09775): excinuclease ABC subunit UvrC [K03703]
- pcrA (NMQ04_04555): DNA helicase PcrA [K03657; EC 5.6.2.4]
- NMQ04_14135: ATP-dependent DNA helicase UvrD2 [K03657; EC 5.6.2.4]
- NMQ04_14170: DEAD/DEAH box helicase [K03657; EC 5.6.2.4]
- polA (NMQ04_11930): DNA polymerase I [K02335; EC 2.7.7.7]
- ligA (NMQ04_13695): NAD-dependent DNA ligase LigA [K01972; EC 6.5.1.2]
- NMQ04_03930: DEAD/DEAH box helicase [K10843; EC 5.6.2.4]
